Lipid A biosynthesis in Desulfurivibrio alkaliphilus AHT 2

Genome GCF_000092205.1 (Thermodesulfobacteriota); 9 of 9 orthologous groups present.

- LpxA, Acyl-[acyl carrier protein]--UDP-N-acetylglucosamine O-acyltransferase (COG1043; EC 2.3.1.129): DAAHT2_RS04360 (WP_013163093.1, 267 aa)
- LpxC, UDP-3-O-acyl-N-acetylglucosamine deacetylase (COG0774; EC 3.5.1.108): DAAHT2_RS05485 (WP_013163302.1, 326 aa)
- LpxD, UDP-3-O-[3-hydroxymyristoyl] glucosamine N-acyltransferase (COG1044; EC 2.3.1.191): DAAHT2_RS04370 (WP_013163095.1, 359 aa)
- LpxB, Lipid A disaccharide synthetase (COG0763; EC 2.4.1.182): DAAHT2_RS04110 (WP_013163045.1, 398 aa)
- LpxK, Tetraacyldisaccharide-1-P 4'-kinase (Lipid A 4'-kinase) (COG1663; EC 2.7.1.130): DAAHT2_RS05490 (WP_013163304.1, 359 aa)
- KdsA, 3-deoxy-D-manno-octulosonic acid (KDO) 8-phosphate synthase (COG2877; EC 2.5.1.55): DAAHT2_RS06790 (WP_041719454.1, 278 aa)
- KdsB, CMP-2-keto-3-deoxyoctulosonic acid synthetase (COG1212; EC 2.7.7.38): DAAHT2_RS04825 (WP_013163176.1, 253 aa)
- KdtA, 3-deoxy-D-manno-octulosonic-acid transferase (COG1519; EC 2.4.99.12;EC 2.4.99.13): DAAHT2_RS04595 (WP_157861413.1, 455 aa)
- LpxP, Palmitoleoyl-ACP: Kdo2-lipid-IV acyltransferase (COG1560; EC 2.3.1.242): DAAHT2_RS03015 (WP_013162827.1, 322 aa)
